A KEGG organism pathway
Organism: Actinobacillus porcitonsillarum (Prokaryotes > Bacteria > other Gammaproteobacteria > Actinobacillus)
Derived from the reference map by orthology, which does not show that the pathway is active here.

Reactions:
- 2-Phosphoglycolate => Glycolate. 2-Phosphoglycolate + H2O <=> Glycolate + Orthophosphate (R01334, EC 3.1.3.18). Catalysed by phosphoglycolate phosphatase: DDU33_03675.
- Hydrogen peroxide => Oxygen. 2 Hydrogen peroxide <=> Oxygen + 2 H2O (R00009, EC 1.11.1.6). Catalysed by catalase: DDU33_06505.
- Glycine => L-Serine. 5,10-Methylenetetrahydrofolate + Glycine + H2O <=> Tetrahydrofolate + L-Serine (R00945, EC 2.1.2.1). Catalysed by glycine hydroxymethyltransferase: glyA (DDU33_06135).
- Hydroxypyruvate => D-Glycerate. D-Glycerate + NAD+ <=> Hydroxypyruvate + NADH + H+ (R01388, EC 1.1.1.29). Catalysed by glycerate dehydrogenase: DDU33_00185.
- Glycine => Ammonia. Glycine + Tetrahydrofolate + NAD+ <=> 5,10-Methylenetetrahydrofolate + Ammonia + CO2 + NADH + H+ (R01221, EC 1.4.1.27). Catalysed by dihydrolipoyl dehydrogenase: lpdA (DDU33_08820).
- Citrate <=> cis-Aconitate. Citrate <=> cis-Aconitate + H2O (R01325, EC 4.2.1.3). Catalysed by aconitate hydratase 2 / 2-methylisocitrate dehydratase: acnB (DDU33_03960).
- cis-Aconitate <=> Isocitrate. Isocitrate <=> cis-Aconitate + H2O (R01900, EC 4.2.1.3). Catalysed by aconitate hydratase 2 / 2-methylisocitrate dehydratase: acnB.
- (S)-Malate <=> Oxaloacetate. (S)-Malate + NAD+ <=> Oxaloacetate + NADH + H+ (R00342, EC 1.1.1.37). Catalysed by malate dehydrogenase: DDU33_05030.
- Formate <=> CO2. Formate + NAD+ <=> H+ + CO2 + NADH (R00519, EC 1.17.1.9). Catalysed by formate dehydrogenase major subunit: DDU33_09865, fdnG (DDU33_09870); formate dehydrogenase iron-sulfur subunit: fdxH (DDU33_09875); formate dehydrogenase subunit gamma: DDU33_09880.
- Glycolaldehyde <=> Glycolate. Glycolaldehyde + NAD+ + H2O <=> Glycolate + NADH + H+ (R01333, EC 1.2.1.21). Catalysed by lactaldehyde dehydrogenase / glycolaldehyde dehydrogenase: DDU33_03350.
- Glycolate <=> Glyoxylate. Glycolate + NAD+ <=> Glyoxylate + NADH + H+ (R00717, EC 1.1.1.29). Catalysed by glycerate dehydrogenase: DDU33_00185.
- L-Glutamate => L-Glutamine. ATP + L-Glutamate + Ammonia <=> ADP + Orthophosphate + L-Glutamine (R00253, EC 6.3.1.2). Catalysed by glutamine synthetase: glnA (DDU33_03990).
- D-Glycerate => 2-Phospho-D-glycerate. D-Glycerate + ATP <=> 2-Phospho-D-glycerate + ADP (R08572, EC 2.7.1.165). Catalysed by glycerate 2-kinase: DDU33_02195.
- N-Formylderivatives => Formate. 10-Formyltetrahydrofolate + H2O <=> Formate + Tetrahydrofolate (R00944, EC 3.5.1.10). Catalysed by formyltetrahydrofolate deformylase: purU (DDU33_09625).
- Ethylene glycol <=> Glycolaldehyde. Ethylene glycol + NAD+ <=> Glycolaldehyde + NADH + H+ (R01781, EC 1.1.1.77). Catalysed by lactaldehyde reductase: DDU33_03475.

Compounds on the reference map, across all species:
Oxygen; CO2; Ammonia; Pyruvate; Acetyl-CoA; L-Glutamate; 2-Oxoglutarate; Hydrogen peroxide; Acetate; Oxaloacetate; Glycine; Succinate; Glyoxylate; Formate; L-Glutamine; L-Serine; Succinyl-CoA; Propanoyl-CoA; Glycerone phosphate; Butanoyl-CoA; (S)-Malate; Citrate; Glycolate; Hydroxypyruvate; 3-Phospho-D-glycerate; Oxalate; D-Glycerate; Glycolaldehyde; Isocitrate; Oxalyl-CoA; Acetoacetyl-CoA; cis-Aconitate; meso-Tartaric acid; 2-Phospho-D-glycerate; (S)-Methylmalonyl-CoA; Formyl-CoA; Crotonoyl-CoA; Pentanoyl-CoA; (R,R)-Tartaric acid; Dihydroxyfumarate; 2-Phosphoglycolate; 4-Hydroxy-2-oxoglutarate; 2-Hydroxy-3-oxopropanoate; D-Ribulose 1,5-bisphosphate; (R)-Methylmalonyl-CoA; Ethylene glycol; Mesaconate; 3-Ethylmalate; 3-Oxalomalate; 3-Propylmalate; Formyl phosphate; 2-Hydroxy-3-oxoadipate; 2-Hydroxy-3-oxosuccinate; trans-2,3-Epoxysuccinate; (R)-3-Hydroxybutanoyl-CoA; L-threo-3-Methylaspartate; L-Malyl-CoA; L-erythro-3-Methylmalyl-CoA; 2-Methylfumaryl-CoA; N-Formylderivatives; (2S)-Ethylmalonyl-CoA; (2S)-Methylsuccinyl-CoA; (2R)-Ethylmalonyl-CoA; D-Ribulose 1-phosphate

The pathway described above: Glyoxylate and dicarboxylate metabolism - Actinobacillus porcitonsillarum
KEGG pathway apor00630
Class: Metabolism > Carbohydrate metabolism

Related pathways:
- Glycolysis / Gluconeogenesis; Citrate cycle (TCA cycle); Pentose phosphate pathway; Ascorbate and aldarate metabolism; Fatty acid degradation; Purine metabolism; Alanine, aspartate and glutamate metabolism; Glycine, serine and threonine metabolism; Pyruvate metabolism; Carbon fixation by Calvin cycle; Vitamin B6 metabolism; Nitrogen metabolism
